A/V-type ATP synthase in Candidatus Methanospirare jalkutatii

Genome GCA_025962715.1 (Euryarchaeota); 6 of 8 orthologous groups present.

- NtpA, Archaeal/vacuolar-type H+-ATPase catalytic subunit A/Vma1 (COG1155; EC 7.1.2.2): N2V74_07020 (UYZ39934.1, 618 aa)
- NtpB, Archaeal/vacuolar-type H+-ATPase subunit B/Vma2 (COG1156; EC 7.1.2.2): N2V74_07015 (UYZ39933.1, 469 aa)
- NtpI, Archaeal/vacuolar-type H+-ATPase subunit I/STV1 (COG1269; EC 7.1.2.2): N2V74_07540 (UYZ40031.1, 743 aa)
- NtpE, Archaeal/vacuolar-type H+-ATPase subunit E/Vma4 (COG1390; EC 7.1.2.2): N2V74_02750 (UYZ40630.1, 234 aa), N2V74_03110 (UYZ40698.1, 234 aa)
- NtpF, Archaeal/vacuolar-type H+-ATPase subunit F/Vma7 (COG1436; EC 7.1.2.2): N2V74_02745 (UYZ40629.1, 111 aa), N2V74_03115 (UYZ40699.1, 111 aa)
- NtpH, Archaeal/vacuolar-type H+-ATPase subunit H (COG2811; EC 7.1.2.2): N2V74_02755 (UYZ40631.1, 115 aa), N2V74_03105 (UYZ40697.1, 115 aa)
Not found in this genome: NtpD (COG1394), NtpC (COG1527)
